# Protein biosynthesis > ribosome biogenesis > large ribosomal subunit (LSU) > LSU proteome > component RPL3

Organism: Lolium perenne
Source: MapMan bin assignment (PLAZA 5.0)

Genes assigned to this bin (2):
- V3.Lp_chr4_0G12088
- V3.Lp_chr5_0G7114

Identifier: 17.1.2.1.1
Parent bin: Protein biosynthesis > ribosome biogenesis > large ribosomal subunit (LSU) > LSU proteome
